Organism: Macaca mulatta

Receptors in cell-cell communication lists:
1. NKG2D: listed by ConnectomeDB2025; inferred from the human pair; PMID 10426993, 19329438

Ligand: MIC1